Cell cycle organisation > organelle division > mitochondrion and peroxisome division > peroxisomal fission factor (PEX11)
Brassica oleracea, MapMan bin assignment (PLAZA 5.0)

Identifier: 13.6.2.5
Parent bin: Cell cycle organisation > organelle division > mitochondrion and peroxisome division

Genes assigned to this bin (9):
- BolC3t15375H
- BolC5t32323H
- BolC4t22287H
- BolC3t19448H
- BolC8t52902H
- BolC4t28678H
- BolC4t24710H
- BolC8t47409H
- BolC6t37877H
